L-threonine biosynthesis in Brettanomyces bruxellensis

Class: Amino-acid biosynthesis. Proteins placed by automatic annotation (unreviewed entries).

Sub-pathway: L-threonine from L-aspartate
Step 2 of 5: aspartate-semialdehyde dehydrogenase (EC 1.2.1.11). Genes: HOM2 (DEBR0S3_10308G, A0A7D9CYH5)
  L-aspartate 4-semialdehyde + phosphate + NADP(+) = 4-phospho-L-aspartate + NADPH + H(+) [RHEA:24284]
Step 4 of 5: homoserine kinase (EC 2.7.1.39). Genes: THR1 (DEBR0S2_08922G, A0A3F2Y4R2)
  L-homoserine + ATP = O-phospho-L-homoserine + ADP + H(+) [RHEA:13985]

Not placed at a step:
Other members. Genes: THR4 (DEBR0S4_05996G, A0A7D9H2Q8)
